UDP-alpha-D-glucuronate biosynthesis in Asticcacaulis taihuensis

Class: Nucleotide-sugar biosynthesis. Proteins placed by automatic annotation (unreviewed entries).

Sub-pathway: UDP-alpha-D-glucuronate from UDP-alpha-D-glucose
Step 1 of 1: UDP-glucose 6-dehydrogenase (EC 1.1.1.22). Genes: SAMN02927928_2665 (A0A1G4SFY3)
  UDP-alpha-D-glucose + 2 NAD(+) + H2O = UDP-alpha-D-glucuronate + 2 NADH + 3 H(+) [RHEA:23596]
